Organism: Homo sapiens
Category: Metabolite Pathway / Drug Action

Summary:
Ergoloid Mesylate is an equiproportional preparation of three different ergotamantriones: dihydroergocornine, dihydroergocristine, and dihydroergocryptine. All these components are produced by the fungus Claviceps purpurea and are all derivatives of the tetracyclic compound 6-methylergonovine. Epicriptine effect is mainly due to the agonistic activity on dopamine receptor. Epicriptine is also known as beta-dihydroergocryptine presents a molecular formula of 9,10 alpha-dihydro-13'-epi-b-ergocryptine. Together with the alpha-dihydroergocryptine, it represents one-third of the ergoloid mesylate mixture i.e. It constitutes one third of the mixture known as dihydroergocryptine, the other two thirds consisting of alpha-dihydroergocryptine. Epicriptine differs from the alpha form on the position of one methyl group. The general mechanism of action of ergoloid mesylate is the dual action of partial agonism/antagonism of adrenergic, dopaminergic and serotonergic receptors. The pharmacological activity is determined by the degree of activity of each component at the receptor site.

Reactions among these elements:
1. Adenosine triphosphate => cAMP + Pyrophosphate; enzyme: Adenylate cyclase type 2 (ADCY2), Guanine nucleotide-binding protein alpha (GNAS), Adenylate cyclase bound to G(s) subunit alpha (ADCY2, GNAS), Adenylyl cyclase complex (ADCY1, ADCY2, ADCY3, ADCY5, ADCY6, ADCY7, ADCY8, ADCY9, ADCY4)
2. Adenosine triphosphate => cAMP; enzyme: Guanine nucleotide-binding protein alpha (GNAS), Adenylate cyclase type 2 (ADCY2)
3. L-Tyrosine => L-Dopa; enzyme: Tyrosine 3-monooxygenase (TH)
4. L-Dopa => Dopamine + Carbon dioxide; enzyme: Aromatic-L-amino-acid decarboxylase (DDC)

Proteins:
cAMP-dependent protein kinase type II-beta regulatory subunit (PRKAR2B, P31323); cAMP-dependent protein kinase catalytic subunit alpha (PRKACA, P17612); cAMP-dependent protein kinase catalytic subunit beta (PRKACB, P22694); cAMP-dependent protein kinase type I-alpha regulatory subunit (PRKAR1A, P10644); cAMP-dependent protein kinase catalytic subunit gamma (PRKACG, P22612); cAMP-dependent protein kinase type I-beta regulatory subunit (PRKAR1B, P31321); cAMP-dependent protein kinase type II-alpha regulatory subunit (PRKAR2A, P13861); D(2) dopamine receptor (DRD2, P14416); Adenylate cyclase type 2 (ADCY2, Q08462); Guanine nucleotide-binding protein G(s) subunit alpha isoforms short (GNAS, P63092); Guanine nucleotide-binding protein G(i) subunit alpha-1 (GNAI1, P63096); Synaptic vesicular amine transporter (SLC18A2, Q05940); Voltage-dependent calcium channel subunit alpha-2/delta-1 (CACNA2D1, P54289); Voltage-dependent calcium channel subunit alpha-2/delta-2 (CACNA2D2, Q9NY47); Voltage-dependent N-type calcium channel subunit alpha-1B (CACNA1B, Q00975); Sodium-dependent dopamine transporter (SLC6A3, Q01959); Tyrosine 3-monooxygenase (TH, P07101); Aromatic-L-amino-acid decarboxylase (DDC, P20711)

Compounds and other labels in the diagram:
Activation; Adenosine triphosphate; Calcium; Carbon dioxide; Dopamine; Ergoloid mesylate; L-Dopa; L-Tyrosine; Magnesium; Pyridoxal 5'-phosphate; Pyrophosphate; Sodium

References:
PMID 29126136, PMID 31869150, PMID 2887169, PMID 2882428, PMID 2888085, PMID 2590185, PMID 1612608, PMID 1540578, PMID 8095030, PMID 8245983, PMID 7905859, PMID 1309651, PMID 15489334, PMID 8107964, PMID 9880589, PMID 10766861

Pathway: Ergoloid mesylate Mechanism of Action Action Pathway (SMP0126658)